Pathway: Taurine and hypotaurine metabolism - Malania oleifera
KEGG pathway mof00430
Organism: Malania oleifera (Eukaryotes > Plants > Eudicots > Ximeniaceae)
Projected from a reference pathway through KEGG orthologs, so not all of it need apply to this organism.
Class: Metabolism > Metabolism of other amino acids

[Reactions]
* L-Cysteate => Taurine. L-Cysteate <=> Taurine + CO2 (R01682, EC 4.1.1.15). Catalysed by glutamate decarboxylase: 131154271, 131158134, 131159717, 131163116.
* Taurine => 5-L-Glutamyl-taurine. (5-L-Glutamyl)-peptide + Taurine <=> Peptide + 5-L-Glutamyl-taurine (R01687, EC 2.3.2.2). Catalysed by gamma-glutamyltranspeptidase / glutathione hydrolase / leukotriene-C4 hydrolase: 131157475, 131159907, 131160504.
* 3-Sulfino-L-alanine => Hypotaurine. 3-Sulfino-L-alanine <=> Hypotaurine + CO2 (R02466, EC 4.1.1.15). Catalysed by glutamate decarboxylase: 131154271, 131158134, 131159717, 131163116.
* Hypotaurine => Taurine. Hypotaurine + NADPH + H+ + Oxygen <=> Taurine + NADP+ + H2O (R12959, EC 1.8.1.-). Catalysed by dimethylaniline monooxygenase (N-oxide forming) / hypotaurine monooxygenase: 131151507, 131156566, 131158641.

[Compounds on the reference map, across all species]
Pyruvate; Acetyl-CoA; L-Glutamate; 2-Oxoglutarate; Acetate; L-Alanine; Acetaldehyde; Sulfite; L-Cysteine; Acetyl phosphate; Taurine; L-Cysteate; Hypotaurine; Sulfoacetaldehyde; 3-Sulfino-L-alanine; Cysteamine; Taurocyamine; N-Phosphotaurocyamine; Taurocholate; 2-Hydroxyethanesulfonate; 5-L-Glutamyl-taurine; Aminoacetaldehyde; Sulfoacetate; Sulfoacetyl-CoA

[Related pathways]
* Cysteine and methionine metabolism; Cyanoamino acid metabolism; Glutathione metabolism; Pyruvate metabolism; Sulfur metabolism
